One subsystem of EMBL GEMs Salimicrobium halophilum DSM 4771, a genome-scale metabolic model of Salimicrobium halophilum DSM 4771: 10 reactions and 10 genes.
The model file names no subsystems; reactions are grouped by the subsystem or pathway that their identifiers have in BiGG, VMH, KEGG or MetaCyc, so a group may be only a fragment of its pathway.

1. 2-dehydro-3-deoxy-phosphogluconate aldolase, EC 4.1.2.55
   2-Dehydro-3-deoxy-D-gluconate 6-phosphate → Glyceraldehyde 3-phosphate + Pyruvate  (cytosol)
   Genes: WP_093193094.1

2. Transaldolase, EC 2.2.1.2
   Glyceraldehyde 3-phosphate + Sedoheptulose 7-phosphate ⇌ D-Erythrose 4-phosphate + D-Fructose 6-phosphate  (cytosol)
   Genes: WP_093194759.1

3. Transketolase, EC 2.2.1.1
   D-Erythrose 4-phosphate + D-Xylulose 5-phosphate ⇌ D-Fructose 6-phosphate + Glyceraldehyde 3-phosphate  (cytosol)
   Genes: WP_093191461.1

4. Transketolase, EC 2.2.1.1
   Alpha-D-Ribose 5-phosphate + D-Xylulose 5-phosphate ⇌ Glyceraldehyde 3-phosphate + Sedoheptulose 7-phosphate  (cytosol)
   Genes: WP_093191461.1

5. G6PDH1, EC 1.1.1.363
   D-Glucose 6-phosphate + NAD+ → 6-phospho-D-glucono-1,5-lactone + H+ + NADH  (cytosol)

6. Glucose 6-phosphate dehydrogenase, EC 1.1.1.49
   D-Glucose 6-phosphate + NADP+ ⇌ 6-phospho-D-glucono-1,5-lactone + H+ + NADPH  (cytosol)
   Genes: WP_093192234.1

7. Glucose 6 phosphate isomerase, EC 5.3.1.9
   D-Glucose 6-phosphate ⇌ Beta D glucose 6 phosphate  (cytosol)
   Genes: WP_093194319.1

8. Phosphogluconate dehydrogenase, EC 1.1.1.44
   6-Phospho-D-gluconate + NADP+ → CO2 + NADPH + D-Ribulose 5-phosphate  (cytosol)
   Genes: WP_093192782.1

9. Ribulose 5-phosphate 3-epimerase, EC 5.1.3.1
   D-Ribulose 5-phosphate ⇌ D-Xylulose 5-phosphate  (cytosol)
   Genes: WP_093191809.1 or WP_093194105.1

10. Ribose-5-phosphate isomerase, EC 5.3.1.6
   Alpha-D-Ribose 5-phosphate ⇌ D-Ribulose 5-phosphate  (cytosol)
   Genes: WP_093193090.1 or WP_093193291.1

Subsystem: Pentose phosphate pathway